Organism: Limimaricola pyoseonensis. Proteins placed by automatic annotation (unreviewed entries).

Sub-pathway: (S)-malate from isocitrate
Step 2 of 2: malate synthase (EC 2.3.3.9). Genes: glcB (SAMN04488567_1987, A0A1G7DL04)
  glyoxylate + acetyl-CoA + H2O = (S)-malate + CoA + H(+) [RHEA:18181]

Pathway: glyoxylate cycle (carbohydrate metabolism) in Limimaricola pyoseonensis.
